EMBL GEMs Saccharospirillum impatiens DSM 12546: genome-scale metabolic model of Saccharospirillum impatiens DSM 12546
Built automatically with CarveMe from the RefSeq genome (Machado et al. 2018, PMID 30192979).

The model has 1766 reactions, 1259 metabolites and 925 genes. Metabolites by compartment: cytosol 838, periplasm 253, extracellular space 168.
The model file names no subsystems; reactions are grouped by the subsystem or pathway that their identifiers have in BiGG, VMH, KEGG or MetaCyc, so a group may be only a fragment of its pathway.

Subsystems (reactions, genes):
- Glycerophospholipid metabolism: 177, 24
- Exchange and demand reactions: 174, 0
- Transport, Inner Membrane: 147, 103
- Cofactor and Prosthetic Group Biosynthesis: 140, 138
- Nucleotide Salvage Pathway: 108, 68
- Transport, Outer Membrane Porin: 96, 4
- Alternate Carbon Metabolism: 96, 80
- Cell Envelope Biosynthesis: 95, 34
- Transport: 57, 69
- Membrane Lipid Metabolism: 51, 30
- Arginine and proline metabolism: 39, 37
- Inorganic Ion Transport and Metabolism: 30, 23
- Transport, extracellular: 25, 20
- Transport, Outer Membrane: 24, 5
- Purine and Pyrimidine Biosynthesis: 23, 21
- Oxidative Phosphorylation: 22, 37
- Glycolysis / Gluconeogenesis: 21, 29
- Valine, leucine, and isoleucine metabolism: 20, 19
- Tyrosine, Tryptophan, and Phenylalanine Metabolism: 20, 26
- Lipopolysaccharide Biosynthesis / Recycling: 19, 17
- Aromatic Compounds Degradation, B Ketoadipate pathway: 18, 10
- Lysine metabolism: 16, 9
- Reactions with no subsystem: 16, 11
- Methionine Metabolism: 15, 16
- Murein Recycling: 14, 18
- Pentose phosphate pathway: 14, 13
- Citric Acid Cycle: 13, 19
- Cysteine Metabolism: 12, 17
- Threonine and Lysine Metabolism: 12, 16
- Glycine and Serine Metabolism: 11, 14
- Murein Biosynthesis: 11, 8
- PHAs Metabolism: 10, 1
- Pyruvate metabolism: 10, 15
- Alanine and Aspartate Metabolism: 10, 14
- Histidine metabolism: 10, 12
- Folate Metabolism: 9, 9
- Nitrogen metabolism: 7, 5
- Carbohydrates and related molecules: 7, 4
- Amino acids and related molecules: 7, 3
- Glutamate metabolism: 7, 10
- Anaplerotic Reactions: 7, 8
- 4 hydroxyphenylacetate catabolism: 6, 3
- Tyrosine metabolism: 6, 5
- Aromatic Compound degradation: 6, 3
- Galactose metabolism: 5, 2
- Lipids: 5, 2
- Methylglyoxal Metabolism: 5, 8
- Valine, leucine and isoleucine degradation: 4, 2
- Glyoxylate and dicarboxylate metabolism: 4, 4
- Glycine, serine, alanine, and threonine metabolism: 4, 4
- NAD Metabolism: 4, 2
- Fatty Acid Degradation: 3, 4
- Butanoate metabolism: 3, 2
- TCA cycle: 3, 3
- Folate biosynthesis: 3, 3
- Fatty acid activation: 3, 5
- Central Metabolism: 3, 5
- Mannan Metabolism: 3, 1
- Vitamins and Cofactor Biosynthesis: 2, 2
- Propanoate metabolism: 2, 5
- Amino Acid Metabolism: 2, 3
- Glycerolipid metabolism: 2, 3
- Redox Metabolism: 2, 2
- Glycine, serine and threonine metabolism: 2, 4
- Alternate Carbon and Nitrogen source, Amines and Polyamines Metabolism: 2, 3
- Starch and sucrose metabolism: 2, 4
- Other Amino Acid Metabolism: 2, 3
- Transport, ABC system: 2, 5
- Riboflavin metabolism: 2, 3
- Glucan Metabolism: 2, 1
- Putative Transporters: 2, 1
- Biomass and maintenance functions: 2, 3
- Gluconeogenesis: 2, 2
- Respiration: 2, 2
- Xylan Metabolism: 2, 1
- Benzoate degradation: 1, 2
- Carbohydrate Metabolism: 1, 0
- Pyruvate Met: 1, 1
- IMP Biosynthesis: 1, 2
- Phenylalanine, tyrosine and tryptophan biosynthesis: 1, 2
- Sulfur metabolism: 1, 1
- Cellulose Metabolism: 1, 1
- Nucleotide Metabolism: 1, 1
- Pyrimidine metabolism: 1, 1
- Secondary transporters: 1, 0
- Tetrahydrobiopterin: 1, 0
- Fatty Acid Metabolism: 1, 1
- Fructose and mannose metabolism: 1, 0
- Phosphate and sulfur: 1, 0
- Energy Metabolism: 1, 0
- Membrane bioenergetics: 1, 1
- Photosynthesis: 1, 0
- Glyoxylate Metabolism: 1, 1
- Purine metabolism: 1, 1
- Terpenoid backbone biosynthesis: 1, 1
- Channel-type facilitator: 1, 4
- Laminarine Metabolism: 1, 1
- Polyprenyl Metabolism: 1, 1
- 1 2 Propanediol Catabolism: 1, 1
- Inositol Metabolism: 1, 1
- Other: 1, 0
- Nitrite metabolism: 1, 1
- Homogentisate Pathway: 1, 1
- Vitamin B6 metabolism: 1, 2
- Pyridoxine Metabolism: 1, 1
- Raffinose Metabolism: 1, 1
- Alternate Carbon source: 1, 1
- Nucleotides: 1, 2
- Alanine, aspartate and glutamate metabolism: 1, 1
- Oxidoreduction of electron transfer metabolites: 1, 1
- SUCC transport: 1, 1
- Lipopolysaccharide biosynthesis: 1, 1
- Cofactor and Prosthetic Group Metabolism: 1, 3
- ATP-driven transport: 1, 9
- Tryptophan metabolism: 1, 4
- UREA CYCLE: 1, 3
- Nucleotides and nucleic acids: 1, 1

Biomass reaction Biomass reaction: 0.000215957 10-Formyltetrahydrofolate + 0.497466 L-Alanine + 0.000215957 S-Adenosyl-L-methionine + 0.286451 L-Arginine + 0.233442 L-Asparagine + 0.233442 L-Aspartate + 52.4155 ATP + 0.00504062 Calcium + 0.00504062 Chloride + 0.000557809 Coenzyme A + 9.68419e-05 Co2+ + 0.129292 CTP + 0.000686609 Cu2+ + 0.0886878 L-Cysteine + 0.0253397 DATP + 0.0261638 DCTP + 0.0261638 DGTP + 0.0253397 DTTP + 0.000215957 Flavin adenine dinucleotide oxidized + 0.00650293 Fe2+ + 0.00756142 Fe3+ + 0.254849 L-Glutamine + 0.254849 L-Glutamate + 0.59329 Glycine + 0.208303 GTP + 47.0666 H2O + 0.0917461 L-Histidine + 0.281354 L-Isoleucine + 0.189029 Potassium + 0.436303 L-Leucine + 0.332324 L-Lysine + 0.148832 L-Methionine + 0.00840103 Magnesium + 0.000215957 5,10-Methylenetetrahydrofolate + 0.000669178 Mn2+ + 9.68419e-05 Menaquinol 8 + 0.00177318 Nicotinamide adenine dinucleotide + 0.000432883 Nicotinamide adenine dinucleotide phosphate + 0.179414 L-Phenylalanine + 0.214074 L-Proline + 0.000215957 Pyridoxal 5'-phosphate + 0.000215957 Riboflavin + 0.208977 L-Serine + 0.004201 Sulfate + 0.000215957 5,6,7,8-Tetrahydrofolate + 0.000215957 Thiamine diphosphate + 0.245675 L-Threonine + 0.0550478 L-Tryptophan + 0.133541 L-Tyrosine + 0.0968419 Undecaprenyl-diphospho-N-acetylmuramoyl-(N-acetylglucosamine)-L-ala-D-glu-meso-2,6-diaminopimeloyl-D-ala-D-ala + 0.139553 UTP + 0.409798 L-Valine + 0.000330231 Zinc => 52.2462 ADP + 52.2462 H+ + 52.242 Phosphate + 0.749462 Diphosphate